L-leucine degradation in Penicillium digitatum PHI26

Class: Amino-acid degradation. Proteins placed by automatic annotation (unreviewed entries).

Sub-pathway: (S)-3-hydroxy-3-methylglutaryl-CoA from 3-isovaleryl-CoA
Step 2 of 3: methylcrotonoyl-CoA carboxylase (EC 6.4.1.4). Genes: PDIG_31790 (K9GNG3)
  3-methylbut-2-enoyl-CoA + hydrogencarbonate + ATP = 3-methyl-(2E)-glutaconyl-CoA + ADP + phosphate + H(+) [RHEA:13589]
